Atrazine degradation - Apirhabdus apintestini
KEGG pathway aapt00791
Organism: Apirhabdus apintestini (Prokaryotes > Bacteria > Enterobacteria > Apirhabdus)
Derived from the reference map by orthology, which does not show that the pathway is active here.
Only part of this genome's gene assignments is listed here.
Class: Metabolism > Xenobiotics biodegradation and metabolism

[Reactions]
- Urea => CO2. Urea + H2O <=> CO2 + 2 Ammonia (R00131, EC 3.5.1.5). Catalysed by urease subunit beta: ureB (QNH14_05140).
- Urea => HCO3-. Urea + 2 H2O <=> HCO3- + 2 Ammonia (R13420, EC 3.5.1.5). Catalysed by urease subunit beta: ureB.
